A KEGG organism pathway
Organism: Enterobacter chengduensis (Prokaryotes > Bacteria > Enterobacteria > Enterobacter)
Projected from a reference pathway through KEGG orthologs, so not all of it need apply to this organism.

Interactions and regulation (reference wiring, genes placed by orthology)
Key: -> activation, -| inhibition, => induced expression, =| repressed expression, --- binding, -+- dissociation, ..> indirect effect, -/- lost interaction, ... state change.
ptsI -> ptsH (phosphorylation)
ptsH -> the complex of FY206_17820 [crr] + ptsG; nagE; the complex of malX group (malX, FY206_11130 [malX], FY206_18245 [malX], FY206_19595 [malX]) + FY206_17820 [crr]; FY206_12780 [scrA]/FY206_18405 [scrA]; the complex of ascF + FY206_17820 [crr]; the complex of treB + FY206_17820 [crr]; FY206_17820 [crr]; the complex of chbC group (chbC, celB, FY206_00250 [celB], FY206_03690 [celB], FY206_08175 [celB]) + chbB/FY206_00255 [celA]/FY206_01160 [celA] + chbA/FY206_00240 [celC]/FY206_01155 [celC]; FY206_00775 [mtlA]; the complex of FY206_18800 [srlE]/FY206_19180 [srlE] + srlB/FY206_18795 [srlB] + srlA/FY206_18790 [srlA]; the complex of ulaA/FY206_17220 [ulaA] + ulaC/FY206_17230 [ulaC] + ulaB/FY206_17225 [ulaB]; FY206_06675 [ptsG]/FY206_18850 [ptsG] (phosphorylation)
The complex of FY206_17820 [crr] + ptsG is linked to D-Glucose 6-phosphate (relation type not given)
FY206_06675 [ptsG]/FY206_18850 [ptsG] is linked to D-Glucose 6-phosphate (relation type not given)
nagE is linked to N-Acetyl-D-glucosamine 6-phosphate (relation type not given)
The complex of malX group + FY206_17820 [crr] is linked to Maltose 6'-phosphate/D-Glucose 6-phosphate (relation type not given)
FY206_12780 [scrA]/FY206_18405 [scrA] is linked to Sucrose 6-phosphate (relation type not given)
The complex of ascF + FY206_17820 [crr] is linked to Arbutin 6-phosphate/Salicin 6-phosphate/6-Phospho-beta-D-glucosyl-(1,4)-D-glucose (relation type not given)
FY206_17820 [crr] is linked to N-Acetylmuramic acid 6-phosphate (relation type not given)
The complex of treB + FY206_17820 [crr] is linked to alpha,alpha'-Trehalose 6-phosphate (relation type not given)
The complex of FY206_18800 [srlE]/FY206_19180 [srlE] + srlB/FY206_18795 [srlB] + srlA/FY206_18790 [srlA] is linked to Sorbitol 6-phosphate (relation type not given)
FY206_00775 [mtlA] is linked to D-Mannitol 1-phosphate (relation type not given)
The complex of ulaA/FY206_17220 [ulaA] + ulaC/FY206_17230 [ulaC] + ulaB/FY206_17225 [ulaB] is linked to L-Ascorbate 6-phosphate (relation type not given)
The complex of chbC group + chbB/FY206_00255 [celA]/FY206_01160 [celA] + chbA/FY206_00240 [celC]/FY206_01155 [celC] is linked to N,N'-Diacetylchitobiose 6'-phosphate/6-Phospho-beta-D-glucosyl-(1,4)-D-glucose (relation type not given)
ptsI -> ptsH/FY206_16750 [fruB] (phosphorylation)
ptsH/FY206_16750 [fruB] -> fruA (phosphorylation)
D-Glucose is linked to the complex of FY206_17820 [crr] + ptsG (relation type not given)
fruK is linked to beta-D-Fructose 1,6-bisphosphate (relation type not given)
N-Acetyl-D-glucosamine is linked to nagE (relation type not given)
Maltose/D-Glucose is linked to the complex of malX group + FY206_17820 [crr] (relation type not given)
D-Glucose/D-Glucoside is linked to FY206_06675 [ptsG]/FY206_18850 [ptsG] (relation type not given)
ptsP -> npr (phosphorylation)
npr -> ptsN (phosphorylation)
Sucrose is linked to FY206_12780 [scrA]/FY206_18405 [scrA] (relation type not given)
Arbutin/Salicin/Cellobiose is linked to the complex of ascF + FY206_17820 [crr] (relation type not given)
Nitrogen is linked to ptsN (relation type not given)
alpha,alpha-Trehalose is linked to the complex of treB + FY206_17820 [crr] (relation type not given)
N-Acetylmuramate is linked to FY206_17820 [crr] (relation type not given)
D-Sorbitol is linked to the complex of FY206_18800 [srlE]/FY206_19180 [srlE] + srlB/FY206_18795 [srlB] + srlA/FY206_18790 [srlA] (relation type not given)
Mannitol is linked to FY206_00775 [mtlA] (relation type not given)
Ascorbate is linked to the complex of ulaA/FY206_17220 [ulaA] + ulaC/FY206_17230 [ulaC] + ulaB/FY206_17225 [ulaB] (relation type not given)
Cellobiose/Chitobiose is linked to the complex of chbC group + chbB/FY206_00255 [celA]/FY206_01160 [celA] + chbA/FY206_00240 [celC]/FY206_01155 [celC] (relation type not given)

Genes
ptsI (FY206_17815): phosphoenolpyruvate-protein phosphotransferase PtsI [K08483; EC 2.7.3.9]
ptsH (FY206_17810): phosphocarrier protein Hpr [K02784]
FY206_06675: PTS N-acetylglucosamine transporter subunit IICB [K20118; EC 2.7.1.199]
FY206_18850: PTS glucose transporter subunit IIABC [K20118; EC 2.7.1.199]
FY206_17820: PTS glucose transporter subunit IIA [K02777; EC 2.7.1.-]
ptsG (FY206_09970): PTS glucose transporter subunit IIBC [K02779; EC 2.7.1.199]
nagE (FY206_07525): PTS N-acetyl glucosamine transporter subunit IIABC [K02804; EC 2.7.1.193]
FY206_11130: PTS mannose transporter subunit IIAB [K02791; EC 2.7.1.199, 2.7.1.208]
malX (FY206_11195): PTS maltose transporter subunit IICB [K02791; EC 2.7.1.199, 2.7.1.208]
FY206_18245: PTS glucose transporter subunit IIBC [K02791; EC 2.7.1.199, 2.7.1.208]
FY206_19595: PTS glucose transporter subunit IIB [K02791; EC 2.7.1.199, 2.7.1.208]
FY206_12780: PTS sucrose transporter subunit IIBC [K02810; EC 2.7.1.211]
FY206_18405: PTS sugar transporter subunit IIC [K02810; EC 2.7.1.211]
ascF (FY206_19245): PTS cellobiose/arbutin/salicin transporter subunit IIBC [K02753; EC 2.7.1.-]
FY206_00090: PTS alpha-glucoside transporter subunit IICB [K02750; EC 2.7.1.208, 2.7.1.-]
treB (FY206_03005): PTS trehalose transporter subunit IIBC [K02819; EC 2.7.1.201]
FY206_00775: PTS mannitol transporter subunit IICBA [K02800; EC 2.7.1.197]
FY206_00240: PTS lactose/cellobiose transporter subunit IIA [K02759; EC 2.7.1.196, 2.7.1.205]
FY206_01155: PTS lactose/cellobiose transporter subunit IIA [K02759; EC 2.7.1.196, 2.7.1.205]
chbA (FY206_10470): PTS N,N'-diacetylchitobiose transporter subunit IIA [K02759; EC 2.7.1.196, 2.7.1.205]
FY206_00255: PTS sugar transporter subunit IIB [K02760; EC 2.7.1.196, 2.7.1.205]
FY206_01160: PTS sugar transporter subunit IIB [K02760; EC 2.7.1.196, 2.7.1.205]
chbB (FY206_10460): PTS N,N'-diacetylchitobiose transporter subunit IIB [K02760; EC 2.7.1.196, 2.7.1.205]
FY206_00250: PTS sugar transporter subunit IIC [K02761]
FY206_03690: PTS sugar transporter subunit IIC [K02761]
FY206_08175: PTS sugar transporter subunit IIC [K02761]
chbC (FY206_10465): PTS N,N'-diacetylchitobiose transporter subunit IIC [K02761]
celB (FY206_18015): PTS cellobiose transporter subunit IIC [K02761]
FY206_18795: PTS sorbitol transporter [K02781; EC 2.7.1.198]
srlB (FY206_19185): PTS glucitol/sorbitol transporter subunit IIA [K02781; EC 2.7.1.198]
FY206_18800: PTS glucitol/sorbitol transporter subunit IIB [K02782; EC 2.7.1.198]
FY206_19180: PTS glucitol/sorbitol transporter subunit IIB [K02782; EC 2.7.1.198]
FY206_18790: PTS sorbitol transporter subunit IIC [K02783]
srlA (FY206_19175): PTS glucitol/sorbitol transporter subunit IIC [K02783]
ulaC (FY206_02700): PTS ascorbate transporter subunit IIA [K02821; EC 2.7.1.194]
FY206_17230: PTS sugar transporter subunit IIA [K02821; EC 2.7.1.194]
ulaB (FY206_02695): PTS ascorbate transporter subunit IIB [K02822; EC 2.7.1.194]
FY206_17225: PTS sugar transporter subunit IIB [K02822; EC 2.7.1.194]
ulaA (FY206_02690): PTS ascorbate transporter subunit IIC [K03475]
FY206_17220: PTS ascorbate transporter subunit IIC [K03475]
FY206_16750: fused PTS fructose transporter subunit IIA/HPr protein [K11183; EC 2.7.1.202]
fruA (FY206_16740): PTS fructose transporter subunit IIBC [K02770; EC 2.7.1.202]
fruK (FY206_16745): 1-phosphofructokinase [K00882; EC 2.7.1.56]
ptsP (FY206_19825): phosphoenolpyruvate--protein phosphotransferase [K08484; EC 2.7.3.9]
npr (FY206_21905): PTS phosphocarrier protein NPr [K08485]
ptsN (FY206_21895): PTS IIA-like nitrogen regulatory protein PtsN [K02806; EC 2.7.1.-]

Name of this pathway: Phosphotransferase system (PTS) - Enterobacter chengduensis
KEGG pathway echg02060
Class: Environmental Information Processing > Membrane transport
